Alanine, aspartate and glutamate metabolism - Iodobacter fluviatilis
KEGG pathway ifl00250
Organism: Iodobacter fluviatilis (Prokaryotes > Bacteria > Betaproteobacteria > Iodobacter)
The steps and any description are KEGG's general ones. This genome's genes are matched to them by orthology.
Only part of this genome's gene assignments is listed here.
Class: Metabolism > Amino acid metabolism

## GABA (gamma-Aminobutyrate) shunt (module M00027, partly present)
1) L-Glutamate => 4-Aminobutanoate. Reaction R00261.
2) 4-Aminobutanoate <=> Succinate semialdehyde. 4-Aminobutanoate + 2-Oxoglutarate <=> Succinate semialdehyde + L-Glutamate (R01648, EC 2.6.1.19). Catalysed by 4-aminobutyrate aminotransferase: gabT (C1H71_14510).
3) Succinate semialdehyde => Succinate. Succinate semialdehyde + NAD+ + H2O <=> Succinate + NADH + H+ (R00713, EC 1.2.1.16). Catalysed by succinate-semialdehyde dehydrogenase / glutarate-semialdehyde dehydrogenase: gabD (C1H71_14515). Alternatively: Succinate semialdehyde + NADP+ + H2O <=> Succinate + NADPH + H+ (R00714, EC 1.2.1.16, 1.2.1.79). Catalysed by succinate-semialdehyde dehydrogenase / glutarate-semialdehyde dehydrogenase: gabD.

## Further reactions
* L-Glutamate <=> Ammonia + 2-Oxoglutarate. L-Glutamate + NAD+ + H2O <=> 2-Oxoglutarate + Ammonia + NADH + H+ (R00243, EC 1.4.1.2). Catalysed by glutamate dehydrogenase: C1H71_18490.
* L-Glutamate => L-Glutamine. ATP + L-Glutamate + Ammonia <=> ADP + Orthophosphate + L-Glutamine (R00253, EC 6.3.1.2). Catalysed by glutamine synthetase: C1H71_10005.
* L-Glutamine => Ammonia + L-Glutamate. L-Glutamine + H2O <=> L-Glutamate + Ammonia (R00256, EC 3.5.1.2, 6.3.5.5). Catalysed by glutaminase: C1H71_18625; carbamoyl-phosphate synthase large subunit: carB (C1H71_04440); carbamoyl-phosphate synthase small subunit: C1H71_04445.
* L-Glutamine => Carbamoyl phosphate. 2 ATP + L-Glutamine + HCO3- + H2O <=> 2 ADP + Orthophosphate + L-Glutamate + Carbamoyl phosphate (R00575, EC 6.3.5.5). Catalysed by carbamoyl-phosphate synthase large subunit: carB; carbamoyl-phosphate synthase small subunit: C1H71_04445.
* L-Glutamine => D-Glucosamine 6-phosphate. L-Glutamine + D-Fructose 6-phosphate <=> L-Glutamate + D-Glucosamine 6-phosphate (R00768, EC 2.6.1.16). Catalysed by glutamine---fructose-6-phosphate transaminase (isomerizing): glmS (C1H71_02190).
* (S)-1-Pyrroline-5-carboxylate <=> L-Glutamate. (S)-1-Pyrroline-5-carboxylate + NAD+ + 2 H2O <=> L-Glutamate + NADH + H+ (R00707, EC 1.2.1.88). Catalysed by RHH-type transcriptional regulator, proline utilization regulon repressor / proline dehydrogenase / delta 1-pyrroline-5-carboxylate dehydrogenase: putA (C1H71_04955).
* (S)-1-Pyrroline-5-carboxylate <=> L-Glutamate. (S)-1-Pyrroline-5-carboxylate + NADP+ + 2 H2O <=> L-Glutamate + NADPH + H+ (R00708, EC 1.2.1.88). Catalysed by RHH-type transcriptional regulator, proline utilization regulon repressor / proline dehydrogenase / delta 1-pyrroline-5-carboxylate dehydrogenase: putA.
* L-Alanine <=> Pyruvate. L-Alanine + 2-Oxoglutarate <=> Pyruvate + L-Glutamate (R00258, EC 2.6.1.2). Catalysed by alanine-synthesizing transaminase: C1H71_03760.
* L-Aspartate => Fumarate. L-Aspartate <=> Fumarate + Ammonia (R00490, EC 4.3.1.1). Catalysed by aspartate ammonia-lyase: aspA (C1H71_00250).
* L-Aspartate <=> L-Asparagine. ATP + L-Aspartate + L-Glutamine + H2O <=> AMP + Diphosphate + L-Asparagine + L-Glutamate (R00578, EC 6.3.5.4). Catalysed by asparagine synthase (glutamine-hydrolysing): asnB (C1H71_15895).
* L-Aspartate => N6-(1,2-Dicarboxyethyl)-AMP. GTP + IMP + L-Aspartate <=> GDP + Orthophosphate + N6-(1,2-Dicarboxyethyl)-AMP (R01135, EC 6.3.4.4). Catalysed by adenylosuccinate synthase: C1H71_00460.
* N-(L-Arginino)succinate => Fumarate. N-(L-Arginino)succinate <=> Fumarate + L-Arginine (R01086, EC 4.3.2.1). Catalysed by argininosuccinate lyase: argH (C1H71_08330).
